Protein translocation > chloroplast > thylakoid membrane Sec1 translocation system > component SecY1
Medicago truncatula, MapMan bin assignment (PLAZA 5.0)

Identifier: 23.1.5.2
Parent bin: Protein translocation > chloroplast > thylakoid membrane Sec1 translocation system

Genes assigned to this bin (1):
- Medtr2g460600
